# Cytoskeleton organisation > actin and tubulin folding > CCT chaperonin folding complex > subunit gamma (CCT3)

Organism: Physcomitrium patens
Source: MapMan bin assignment (PLAZA 5.0)

Genes assigned to this bin (3):
- LOC112287892 (T-complex protein 1 subunit gamma)
- LOC112289967 (T-complex protein 1 subunit gamma)
- Pp3c4_19980

Identifier: 20.3.1.3
Parent bin: Cytoskeleton organisation > actin and tubulin folding > CCT chaperonin folding complex
